Organism: Tripterygium wilfordii
Source: MapMan bin assignment (PLAZA 5.0)

Subgroup 1 (177):
TWI39G0906 TWI32G0214 TWI39G1157 TWI15G0252 TWI38G1262 TWI09G0299 TWI38G1565 TWI32G0208 TWI63G1077 TWI39G0442 TWI77G0903 TWI23G1243 TWI79G0732 TWI81G0540 TWI39G1008 TWI53G0631 TWI73G0498 TWI32G1266 TWI31G1491 TWI12G0579 TWI74G0683 TWI39G1113 TWI60G0084 TWI73G1100 TWI59G1081
TWI63G1230 TWI32G0541 TWI14G0979 TWI14G1329 TWI23G1170 TWI53G0414 TWI36G1217 TWI73G0198 TWI34G0800 TWI12G0388 TWI34G0989 TWI60G0568 TWI36G0705 TWI34G0716 TWI75G1596 TWI14G1191 TWI15G0281 TWI75G0154 TWI39G0017 TWI23G0295 TWI18G1223 TWI34G1936 TWI74G1001 TWI56G0973 TWI79G0206
TWI59G1237 TWI39G0563 TWI79G1554 TWI75G1554 TWI12G0520 TWI36G0010 TWI56G0713 TWI60G0452 TWI34G0895 TWI56G1495 TWI63G1710 TWI32G0767 TWI77G0053 TWI53G0319 TWI75G0627 TWI34G0488 TWI38G2231 TWI53G0584 TWI38G0576 TWI32G0684 TWI63G1570 TWI14G1295 TWI15G0729 TWI53G0700 TWI09G1563
TWI60G1541 TWI32G0234 TWI60G0993 TWI56G0308 TWI18G1382 TWI38G0769 TWI81G0374 TWI38G1554 TWI59G0400 TWI38G2365 TWI15G1102 TWI53G0014 TWI32G0073 TWI09G1597 TWI34G1863 TWI15G1095 TWI31G0873 TWI73G1201 TWI56G0346 TWI38G0288 TWI53G0245 TWI75G0339 TWI60G0938 TWI63G0985 TWI38G0424
TWI60G0831 TWI56G0180 TWI73G0475 TWI23G1142 TWI81G0023 TWI34G0447 TWI23G1012 TWI32G0445 TWI18G0988 TWI36G1362 TWI32G0356 TWI73G1151 TWI60G1573 TWI36G1207 TWI74G0808 TWI34G2023 TWI74G1186 TWI15G1143 TWI56G0519 TWI39G0637 TWI12G0777 TWI36G1057 TWI31G0049 TWI60G0477 TWI60G1309
TWI18G0129 TWI31G0796 TWI60G1387 TWI14G0797 TWI18G0106 TWI79G1764 TWI12G0634 TWI32G0755 TWI15G0437 TWI31G1436 TWI32G0025 TWI12G1131 TWI32G0548 TWI36G0227 TWI79G1435 TWI75G1206 TWI56G0948 TWI56G0804 TWI53G0787 TWI23G0308 TWI74G0050 TWI73G0931 TWI53G0364 TWI34G1531 TWI63G1792
TWI75G0661 TWI59G0273 TWI79G0056 TWI60G0656 TWI31G0727 TWI09G0650 TWI09G0285 TWI60G0732 TWI31G0282 TWI74G0666 TWI56G0089 TWI36G1261 TWI79G1238 TWI79G0330 TWI60G1286 TWI09G0583 TWI79G0392 TWI31G0100 TWI53G0800 TWI15G1042 TWI60G0308 TWI31G0411 TWI59G1069 TWI75G0762 TWI34G0478
TWI79G0538 TWI31G0426

Subgroup 2 (54):
TWI56G0998, TWI15G1123, TWI81G0830, TWI38G0250, TWI60G0046, TWI74G0434, TWI53G1225, TWI23G0214, TWI31G0155, TWI14G1365, TWI74G1277, TWI18G0144, TWI79G0302, TWI75G1246, TWI18G1177, TWI60G1384, TWI53G0757, TWI34G1719, TWI75G0453, TWI79G0298, TWI36G1458, TWI15G0775, TWI31G0894, TWI36G1712, TWI73G0186,
TWI15G1016, TWI74G0644, TWI38G1835, TWI38G1983, TWI09G1401, TWI38G2270, TWI15G0941, TWI12G0339, TWI53G1991, TWI36G0312, TWI79G1479, TWI31G1223, TWI81G0921, TWI14G0948, TWI18G0553, TWI14G1015, TWI36G0482, TWI15G0595, TWI56G0472, TWI73G0901, TWI09G0428, TWI39G0029, TWI38G0688, TWI53G0691, TWI12G0876,
TWI36G0459, TWI63G0657, TWI60G0753, TWI63G1838

Subgroup 3 (55):
TWI31G1259, TWI12G0722, TWI75G1407, TWI53G0543, TWI09G0493, TWI15G0295, TWI77G0784, TWI59G0393, TWI60G0257, TWI77G0222, TWI32G1001, TWI60G1722, TWI73G0247, TWI77G0745, TWI38G0842, TWI53G0839, TWI75G1680, TWI74G0155, TWI18G0306, TWI53G0932, TWI15G1178, TWI38G0166, TWI73G0641, TWI34G0506, TWI38G0324,
TWI09G1285, TWI79G0305, TWI38G0852, TWI74G1153, TWI34G1663, TWI31G0414, TWI14G0914, TWI81G0709, TWI60G0553, TWI31G1165, TWI74G1379, TWI36G0776, TWI74G0624, TWI79G0522, TWI23G0781, TWI53G0901, TWI56G1301, TWI34G1551, TWI74G1535, TWI60G1306, TWI63G0683, TWI53G1571, TWI09G0736, TWI60G1530, TWI81G0528,
TWI77G0291, TWI77G0625, TWI74G0929, TWI77G0062, TWI12G1470

Subgroup 4 (7):
TWI14G1269, TWI23G0999, TWI23G1024, TWI23G1207, TWI39G0156, TWI74G0904, TWI81G1017

MapMan bin: RNA biosynthesis > transcriptional regulation > MYB  transcription factor superfamily
Identifier: 15.5.2
Parent bin: RNA biosynthesis > transcriptional regulation
Child terms with annotated genes: RNA biosynthesis > transcriptional regulation > MYB  transcription factor superfamily > transcription factor (MYB) (177); RNA biosynthesis > transcriptional regulation > MYB  transcription factor superfamily > transcription factor (MYB-related) (54); RNA biosynthesis > transcriptional regulation > MYB  transcription factor superfamily > transcription factor (GARP) (55); RNA biosynthesis > transcriptional regulation > MYB  transcription factor superfamily > transcription factor (REVEILLE) (7)
